Pathway: fluoxetine pharmacodynamics pathway
Species: Mus musculus
Database: Rat Genome Database Pathway Ontology annotations
Description: The pathway of fluoxetine-target interaction and of the biochemical or physiological responses to drug. The drug is used in the treatment of major depressive disorders and its effect results from selective inhibition of serotonin reuptake. Genetic variations can cause differences in the response of the organism to the drug.
Identifier: PW:0002030
Parent terms: is a fluoxetine drug pathway
Evidence codes: ISO sequence orthology

Genes annotated directly: ISO from SMPDB (36):
- Adra1a (adrenergic receptor, alpha 1a)
- Atp1a1 (ATPase, Na+/K+ transporting, alpha 1 polypeptide)
- Atp1a2 (ATPase, Na+/K+ transporting, alpha 2 polypeptide)
- Atp1a3 (ATPase, Na+/K+ transporting, alpha 3 polypeptide)
- Atp1a4 (ATPase, Na+/K+ transporting, alpha 4 polypeptide)
- Atp1b1 (ATPase, Na+/K+ transporting, beta 1 polypeptide)
- Atp1b2 (ATPase, Na+/K+ transporting, beta 2 polypeptide)
- Atp1b3 (ATPase, Na+/K+ transporting, beta 3 polypeptide)
- Atp1b4 (ATPase Na+/K+ transporting, beta 4 polypeptide)
- Cacna1a (calcium channel, voltage-dependent, P/Q type, alpha 1A subunit)
- Cacna2d2 (calcium channel, voltage-dependent, alpha 2/delta subunit 2)
- Cacnb1 (calcium channel, voltage-dependent, beta 1 subunit)
- Chrna4 (cholinergic receptor, nicotinic, alpha polypeptide 4)
- Chrnb2 (cholinergic receptor nicotinic beta 2 subunit)
- Cyp2c38 (cytochrome P450, family 2, subfamily c, polypeptide 38)
- Cyp2c65 (cytochrome P450, family 2, subfamily c, polypeptide 65)
- Cyp2c66 (cytochrome P450, family 2, subfamily c, polypeptide 66)
- Cyp2d22 (cytochrome P450, family 2, subfamily d, polypeptide 22)
- Cyp3a11 (cytochrome P450, family 3, subfamily a, polypeptide 11)
- Cyp3a13 (cytochrome P450, family 3, subfamily a, polypeptide 13)
- Drd1 (dopamine receptor D1)
- Fxyd2 (FXYD domain-containing ion transport regulator 2)
- Grin1 (glutamate receptor, ionotropic, NMDA1 (zeta 1))
- Grin2a (glutamate receptor, ionotropic, NMDA2A (epsilon 1))
- Grin3a (glutamate receptor ionotropic, NMDA3A)
- Htr1a (5-hydroxytryptamine (serotonin) receptor 1A)
- Kcnd2 (potassium voltage-gated channel, Shal-related family, member 2)
- Kcnip2 (Kv channel-interacting protein 2)
- Oprm1 (opioid receptor, mu 1)
- Pcsk2 (proprotein convertase subtilisin/kexin type 2)
- Pomc (pro-opiomelanocortin-alpha)
- Scn10a (sodium channel, voltage-gated, type X, alpha)
- Scn1b (sodium channel, voltage-gated, type I, beta)
- Slc6a2 (solute carrier family 6 (neurotransmitter transporter, noradrenalin), member 2)
- Slc6a3 (solute carrier family 6 (neurotransmitter transporter, dopamine), member 3)
- Slc6a4 (solute carrier family 6 (neurotransmitter transporter, serotonin), member 4)
